Heme biosynthesis in Emergencia timonensis CE91-St48

Genome GCF_022845775.1 (Clostridia); 10 of 14 orthologous groups present.

- GlnS, Glutamyl-tRNA synthetase (COG0008; EC 6.1.1.17): MWM00_RS03225 (WP_118336475.1, 548 aa), MWM00_RS04850 (WP_118336180.1, 551 aa)
- HemA, Glutamyl-tRNA reductase (COG0373; EC 1.2.1.70): MWM00_RS10465 (WP_067541593.1, 335 aa)
- HemL, Glutamate-1-semialdehyde aminotransferase (COG0001; EC 5.4.3.8): MWM00_RS00200 (WP_118335735.1, 480 aa), MWM00_RS08090 (WP_118335176.1, 458 aa), MWM00_RS10430 (WP_118334638.1, 421 aa), MWM00_RS15390 (WP_067539354.1, 433 aa), MWM00_RS16085 (WP_067538943.1, 497 aa)
- HemB, Delta-aminolevulinic acid dehydratase (porphobilinogen synthase) (COG0113; EC 4.2.1.24): MWM00_RS10435 (WP_067541603.1, 326 aa)
- HemC, Porphobilinogen deaminase (COG0181; EC 2.5.1.61): MWM00_RS10445 (WP_118334633.1, 288 aa)
- HemD, Uroporphyrinogen-III synthase (COG1587; EC 4.2.1.75): MWM00_RS10440 (WP_118334635.1, 487 aa)
- HemE, Uroporphyrinogen-III decarboxylase (COG0407; EC 4.1.1.37): MWM00_RS02950 (WP_067535312.1, 347 aa), MWM00_RS06375 (WP_118336025.1, 280 aa), MWM00_RS06430 (WP_067537619.1, 452 aa), MWM00_RS07665 (WP_118335282.1, 347 aa)
- HemN, Coproporphyrinogen III oxidase, SAM-dependent (COG0635; EC 1.3.98.3): MWM00_RS09865 (WP_182435508.1, 453 aa), MWM00_RS14795 (WP_067539693.1, 367 aa)
- FldA, Protoporphyrinogen IX dehydrogenase (menaquionone) (COG0716; EC 1.3.5.3): MWM00_RS08010 (WP_182435528.1, 251 aa), MWM00_RS09765 (WP_067541862.1, 249 aa), MWM00_RS11860 (WP_118334055.1, 247 aa), MWM00_RS15810 (WP_118333345.1, 160 aa), MWM00_RS15825 (WP_118333340.1, 225 aa), MWM00_RS15850 (WP_118333333.1, 140 aa), MWM00_RS18830 (WP_182435658.1, 258 aa)
- CysG2, Siroheme synthase (precorrin-2 oxidase/ferrochelatase domain) (COG1648; EC 1.3.1.76): MWM00_RS10450 (WP_118334630.1, 154 aa)
Not found in this genome: HemF (COG0408), HemY (COG1232), HemJ (COG1981), HemH (COG0276)
